Organism: Candidozyma pseudohaemuli. Proteins placed by automatic annotation (unreviewed entries).

Sub-pathway: GMP from XMP (L-Gln route)
Step 1 of 1: GMP synthase (glutamine-hydrolyzing) (EC 6.3.5.2). Genes: C7M61_002111 (A0A2P7YU59)
  XMP + L-glutamine + ATP + H2O = GMP + L-glutamate + AMP + diphosphate + 2 H(+) [RHEA:11680]

Pathway: GMP biosynthesis (purine metabolism) in Candidozyma pseudohaemuli.
